# Purine metabolism - Acidiferrobacter thiooxydans
KEGG pathway aty00230
Organism: Acidiferrobacter thiooxydans (Prokaryotes > Bacteria > other Gammaproteobacteria > Acidiferrobacter)
The steps and any description are KEGG's general ones. This genome's genes are matched to them by orthology.
Class: Metabolism > Nucleotide metabolism

De novo purine biosynthesis, PRPP + glutamine => IMP (module M00048, complete in this genome):
1) 5-Phospho-alpha-D-ribose 1-diphosphate + L-Glutamine => 5-Phosphoribosylamine. 5-Phosphoribosylamine + Diphosphate + L-Glutamate <=> L-Glutamine + 5-Phospho-alpha-D-ribose 1-diphosphate + H2O (R01072, EC 2.4.2.14). Catalysed by amidophosphoribosyltransferase: purF (A9R16_004160).
2) 5-Phosphoribosylamine => 5'-Phosphoribosylglycinamide. ATP + 5-Phosphoribosylamine + Glycine <=> ADP + Orthophosphate + 5'-Phosphoribosylglycinamide (R04144, EC 6.3.4.13). Catalysed by phosphoribosylamine---glycine ligase: purD (A9R16_000430).
3) 5'-Phosphoribosylglycinamide => 5'-Phosphoribosyl-N-formylglycinamide. 10-Formyltetrahydrofolate + 5'-Phosphoribosylglycinamide <=> Tetrahydrofolate + 5'-Phosphoribosyl-N-formylglycinamide (R04325, EC 2.1.2.2). Catalysed by phosphoribosylglycinamide formyltransferase 1: purN (A9R16_012385). Alternatively: Formate + ATP + 5'-Phosphoribosylglycinamide <=> ADP + Orthophosphate + 5'-Phosphoribosyl-N-formylglycinamide (R06974, EC 6.3.1.21). Catalysed by phosphoribosylglycinamide formyltransferase 2: purT (A9R16_001860).
4) 5'-Phosphoribosyl-N-formylglycinamide => 2-(Formamido)-N1-(5'-phosphoribosyl)acetamidine. ATP + 5'-Phosphoribosyl-N-formylglycinamide + L-Glutamine + H2O <=> ADP + Orthophosphate + 2-(Formamido)-N1-(5'-phosphoribosyl)acetamidine + L-Glutamate (R04463, EC 6.3.5.3). Catalysed by phosphoribosylformylglycinamidine synthase: purL (A9R16_012700).
5) 2-(Formamido)-N1-(5'-phosphoribosyl)acetamidine => Aminoimidazole ribotide. ATP + 2-(Formamido)-N1-(5'-phosphoribosyl)acetamidine <=> ADP + Orthophosphate + Aminoimidazole ribotide (R04208, EC 6.3.3.1). Catalysed by phosphoribosylformylglycinamidine cyclo-ligase: purM (A9R16_012380).
6) Aminoimidazole ribotide => 5-Carboxyamino-1-(5-phospho-D-ribosyl)imidazole. ATP + Aminoimidazole ribotide + HCO3- <=> ADP + Orthophosphate + 5-Carboxyamino-1-(5-phospho-D-ribosyl)imidazole (R07404, EC 6.3.4.18). Catalysed by 5-(carboxyamino)imidazole ribonucleotide synthase: A9R16_013845.
7) 5-Carboxyamino-1-(5-phospho-D-ribosyl)imidazole <=> 1-(5-Phospho-D-ribosyl)-5-amino-4-imidazolecarboxylate (R07405, EC 5.4.99.18). Catalysed by 5-(carboxyamino)imidazole ribonucleotide mutase: purE (A9R16_013850).
8) 1-(5-Phospho-D-ribosyl)-5-amino-4-imidazolecarboxylate <=> 1-(5'-Phosphoribosyl)-5-amino-4-(N-succinocarboxamide)-imidazole. ATP + 1-(5-Phospho-D-ribosyl)-5-amino-4-imidazolecarboxylate + L-Aspartate <=> ADP + Orthophosphate + 1-(5'-Phosphoribosyl)-5-amino-4-(N-succinocarboxamide)-imidazole (R04591, EC 6.3.2.6). Catalysed by phosphoribosylaminoimidazole-succinocarboxamide synthase: A9R16_010700.
9) 1-(5'-Phosphoribosyl)-5-amino-4-(N-succinocarboxamide)-imidazole <=> 1-(5'-Phosphoribosyl)-5-amino-4-imidazolecarboxamide. 1-(5'-Phosphoribosyl)-5-amino-4-(N-succinocarboxamide)-imidazole <=> Fumarate + 1-(5'-Phosphoribosyl)-5-amino-4-imidazolecarboxamide (R04559, EC 4.3.2.2). Catalysed by adenylosuccinate lyase: purB (A9R16_009590).
10) 1-(5'-Phosphoribosyl)-5-amino-4-imidazolecarboxamide => 1-(5'-Phosphoribosyl)-5-formamido-4-imidazolecarboxamide. 10-Formyltetrahydrofolate + 1-(5'-Phosphoribosyl)-5-amino-4-imidazolecarboxamide <=> Tetrahydrofolate + 1-(5'-Phosphoribosyl)-5-formamido-4-imidazolecarboxamide (R04560, EC 2.1.2.3). Catalysed by phosphoribosylaminoimidazolecarboxamide formyltransferase / IMP cyclohydrolase: purH (A9R16_000435).
11) 1-(5'-Phosphoribosyl)-5-formamido-4-imidazolecarboxamide <=> IMP. IMP + H2O <=> 1-(5'-Phosphoribosyl)-5-formamido-4-imidazolecarboxamide (R01127, EC 3.5.4.10). Catalysed by phosphoribosylaminoimidazolecarboxamide formyltransferase / IMP cyclohydrolase: purH.

Guanine ribonucleotide biosynthesis, IMP => GDP,GTP (module M00050, complete in this genome):
1) IMP => Xanthosine 5'-phosphate. IMP + NAD+ + H2O <=> Xanthosine 5'-phosphate + NADH + H+ (R01130, EC 1.1.1.205). Catalysed by IMP dehydrogenase: guaB (A9R16_005650).
2) Xanthosine 5'-phosphate => GMP. ATP + Xanthosine 5'-phosphate + Ammonia <=> AMP + Diphosphate + GMP (R01230, EC 6.3.5.2). Catalysed by GMP synthase (glutamine-hydrolysing): guaA (A9R16_005655). Alternatively: ATP + Xanthosine 5'-phosphate + L-Glutamine + H2O <=> AMP + Diphosphate + GMP + L-Glutamate (R01231, EC 6.3.5.2). Catalysed by GMP synthase (glutamine-hydrolysing): guaA.
3) GMP <=> GDP. ATP + GMP <=> ADP + GDP (R00332, EC 2.7.4.8). Catalysed by guanylate kinase: gmk (A9R16_014505).
4) GDP <=> GTP. ATP + GDP <=> ADP + GTP (R00330, EC 2.7.4.6). Catalysed by nucleoside-diphosphate kinase: ndk (A9R16_005595).

Adenine ribonucleotide biosynthesis, IMP => ADP,ATP (module M00049, complete in this genome):
1) IMP => N6-(1,2-Dicarboxyethyl)-AMP. GTP + IMP + L-Aspartate <=> GDP + Orthophosphate + N6-(1,2-Dicarboxyethyl)-AMP (R01135, EC 6.3.4.4). Catalysed by adenylosuccinate synthase: A9R16_009125.
2) N6-(1,2-Dicarboxyethyl)-AMP => AMP. N6-(1,2-Dicarboxyethyl)-AMP <=> Fumarate + AMP (R01083, EC 4.3.2.2). Catalysed by adenylosuccinate lyase: purB.
3) AMP <=> ADP. ATP + AMP <=> 2 ADP (R00127, EC 2.7.4.3). Catalysed by adenylate kinase: A9R16_000855.
4) ADP <=> ATP. ATP + NDP <=> ADP + Nucleoside triphosphate (R00331, EC 2.7.4.6). Catalysed by nucleoside-diphosphate kinase: ndk.

Deoxyribonucleotide biosynthesis, ADP/GDP/CDP/UDP => dATP/dGTP/dCTP/dUTP (module M00053, complete in this genome):
1) ADP => dADP. dADP + Thioredoxin disulfide + H2O <=> Thioredoxin + ADP (R02017, EC 1.17.4.1). Catalysed by ribonucleoside-diphosphate reductase alpha chain: A9R16_014755; ribonucleoside-diphosphate reductase beta chain: A9R16_014760, A9R16_014805.
2) dADP <=> dATP. ATP + dADP <=> ADP + dATP (R01137, EC 2.7.4.6). Catalysed by nucleoside-diphosphate kinase: ndk.
3) New starting compound: GDP => dGDP. dGDP + Thioredoxin disulfide + H2O <=> GDP + Thioredoxin (R02019, EC 1.17.4.1). Catalysed by ribonucleoside-diphosphate reductase alpha chain: A9R16_014755; ribonucleoside-diphosphate reductase beta chain: A9R16_014760, A9R16_014805.
4) dGDP <=> dGTP. ATP + dGDP <=> ADP + dGTP (R01857, EC 2.7.4.6). Catalysed by nucleoside-diphosphate kinase: ndk.
5) New starting compound: CDP => dCDP. dCDP + Thioredoxin disulfide + H2O <=> Thioredoxin + CDP (R02024, EC 1.17.4.1). Catalysed by ribonucleoside-diphosphate reductase alpha chain: A9R16_014755; ribonucleoside-diphosphate reductase beta chain: A9R16_014760, A9R16_014805.
6) dCDP => dCTP. ATP + dCDP <=> ADP + dCTP (R02326, EC 2.7.4.6). Catalysed by nucleoside-diphosphate kinase: ndk.
7) New starting compound: UDP => dUDP. dUDP + Thioredoxin disulfide + H2O <=> Thioredoxin + UDP (R02018, EC 1.17.4.1). Catalysed by ribonucleoside-diphosphate reductase alpha chain: A9R16_014755; ribonucleoside-diphosphate reductase beta chain: A9R16_014760, A9R16_014805.
8) dUDP => dUTP. ATP + dUDP <=> ADP + dUTP (R02331, EC 2.7.4.6). Catalysed by nucleoside-diphosphate kinase: ndk.

Adenine ribonucleotide degradation, AMP => Urate (module M00958, partly present):
1) AMP => IMP. Reaction R00181. No gene is listed for this step.
2) IMP => Inosine. IMP + H2O <=> Inosine + Orthophosphate (R01126, EC 3.1.3.5, 3.1.3.-). Catalysed by 5'/3'-nucleotidase: surE (A9R16_008450); GMP/IMP 5'-nucleotidase: yrfG (A9R16_000205).
3) From the substrate of step 1: AMP => Adenosine. AMP + H2O <=> Adenosine + Orthophosphate (R00183, EC 3.1.3.5). Catalysed by 5'/3'-nucleotidase: surE.
4) Adenosine => Inosine. Adenosine + H2O <=> Inosine + Ammonia (R01560, EC 3.5.4.4). Catalysed by purine-nucleoside/S-methyl-5'-thioadenosine phosphorylase / adenosine deaminase: pgeF (A9R16_009470).
5) Inosine <=> Hypoxanthine. Inosine + Orthophosphate <=> Hypoxanthine + alpha-D-Ribose 1-phosphate (R01863, EC 2.4.2.1). Catalysed by purine-nucleoside/S-methyl-5'-thioadenosine phosphorylase / adenosine deaminase: pgeF.
6) Hypoxanthine => Xanthine. Reaction R01768 or R01769. No gene is listed for this step.
7) Xanthine => Urate. Reaction R02103 or R02107. No gene is listed for this step.

Guanine ribonucleotide degradation, GMP => Urate (module M00959, partly present):
1) GMP => Guanosine. GMP + H2O <=> Guanosine + Orthophosphate (R01227, EC 3.1.3.5, 3.1.3.-). Catalysed by 5'/3'-nucleotidase: surE; GMP/IMP 5'-nucleotidase: yrfG.
2) Guanosine <=> Guanine. Guanosine + Orthophosphate <=> Guanine + alpha-D-Ribose 1-phosphate (R02147, EC 2.4.2.1). Catalysed by purine-nucleoside/S-methyl-5'-thioadenosine phosphorylase / adenosine deaminase: pgeF.
3) Guanine => Xanthine. Guanine + H2O <=> Xanthine + Ammonia (R01676, EC 3.5.4.3). Catalysed by guanine deaminase: A9R16_003740.
4) Xanthine => Urate. Reaction R02103 or R02107. No gene is listed for this step.

Further reactions:
  D-Ribose 5-phosphate => 5-Phospho-alpha-D-ribose 1-diphosphate. ATP + D-Ribose 5-phosphate <=> AMP + 5-Phospho-alpha-D-ribose 1-diphosphate (R01049, EC 2.7.6.1). Catalysed by ribose-phosphate pyrophosphokinase: A9R16_002020.
  Adenine => Hypoxanthine. Adenine + H2O <=> Hypoxanthine + Ammonia (R01244, EC 3.5.4.2). Catalysed by adenine deaminase: A9R16_004485.
  Hypoxanthine => IMP. IMP + Diphosphate <=> Hypoxanthine + 5-Phospho-alpha-D-ribose 1-diphosphate (R01132, EC 2.4.2.8). Catalysed by hypoxanthine phosphoribosyltransferase: A9R16_004855.
  dAMP <=> dADP. ATP + dAMP <=> ADP + dADP (R01547, EC 2.7.4.3). Catalysed by adenylate kinase: A9R16_000855.
  dAMP <=> Deoxyadenosine. dAMP + H2O <=> Deoxyadenosine + Orthophosphate (R02088, EC 3.1.3.5, 3.1.3.89). Catalysed by 5'/3'-nucleotidase: surE; 5'-nucleotidase: A9R16_008010.
  Adenosine <=> AMP. ATP + Adenosine <=> ADP + AMP (R00185, EC 2.7.1.20). Catalysed by adenosine kinase: A9R16_014335.
  Adenosine <=> Adenine. Adenosine + Orthophosphate <=> Adenine + alpha-D-Ribose 1-phosphate (R01561, EC 2.4.2.1). Catalysed by purine-nucleoside/S-methyl-5'-thioadenosine phosphorylase / adenosine deaminase: pgeF.
  Xanthine => Xanthosine 5'-phosphate. Xanthosine 5'-phosphate + Diphosphate <=> Xanthine + 5-Phospho-alpha-D-ribose 1-diphosphate (R02142, EC 2.4.2.8). Catalysed by hypoxanthine phosphoribosyltransferase: A9R16_004855.
  Xanthosine 5'-phosphate => Xanthosine. Xanthosine 5'-phosphate + H2O <=> Xanthosine + Orthophosphate (R02719, EC 3.1.3.5). Catalysed by 5'/3'-nucleotidase: surE.
  (S)-Ureidoglycolate <=> Urea + Glyoxylate. (S)-Ureidoglycolate <=> Glyoxylate + Urea (R00776, EC 4.3.2.3). Catalysed by ureidoglycolate lyase: A9R16_003770.
  Urea => HCO3- + Ammonia. Urea + 2 H2O <=> HCO3- + 2 Ammonia (R13420, EC 3.5.1.5). Catalysed by urease subunit alpha: ureC (A9R16_014585); urease subunit beta: A9R16_014590; urease subunit gamma: A9R16_014595.
  Oxamate => Oxalate + Ammonia. Oxamate + H2O <=> Oxalate + Ammonia (R11617, EC 3.5.1.126). Catalysed by oxamate amidohydrolase: A9R16_003735.
  P1,P4-Bis(5'-adenosyl)tetraphosphate => ADP. P1,P4-Bis(5'-adenosyl)tetraphosphate + H2O <=> 2 ADP (R00125, EC 3.6.1.41). Catalysed by bis(5'-nucleosyl)-tetraphosphatase (symmetrical): A9R16_000610.
  ATP => dATP. ATP + Formate <=> dATP + CO2 + H2O (R11634, EC 1.1.98.6). Catalysed by ribonucleoside-triphosphate reductase (formate): A9R16_001105.
  Guanine => GMP. GMP + Diphosphate <=> Guanine + 5-Phospho-alpha-D-ribose 1-diphosphate (R01229, EC 2.4.2.8). Catalysed by hypoxanthine phosphoribosyltransferase: A9R16_004855.
  dGTP => dGMP. dGTP + H2O <=> dGMP + Diphosphate (R01855, EC 3.6.1.-). Catalysed by XTP/dITP diphosphohydrolase: rdgB (A9R16_014530).
  dGMP <=> Deoxyguanosine. dGMP + H2O <=> Deoxyguanosine + Orthophosphate (R01968, EC 3.1.3.5, 3.1.3.89). Catalysed by 5'/3'-nucleotidase: surE; 5'-nucleotidase: A9R16_008010.
  dGMP <=> dGDP. ATP + dGMP <=> ADP + dGDP (R02090, EC 2.7.4.8). Catalysed by guanylate kinase: gmk.
  N6-Succino-2-amino-2'-deoxyadenylate => dZMP. N6-Succino-2-amino-2'-deoxyadenylate <=> dZMP + Fumarate (R12851, EC 4.3.2.2). Catalysed by adenylosuccinate lyase: purB.
  dZMP => dZDP. dZMP + ATP <=> dZDP + ADP (R12852, EC 2.7.4.8). Catalysed by guanylate kinase: gmk.
  dZDP => dZTP. dZDP + ATP <=> dZTP + ADP (R12853, EC 2.7.4.6). Catalysed by nucleoside-diphosphate kinase: ndk.
  dGTP => Deoxyguanosine. dGTP + H2O <=> Deoxyguanosine + Triphosphate (R01856, EC 3.1.5.1). Catalysed by dGTPase: A9R16_008805.
  GTP => Guanosine 3'-diphosphate 5'-triphosphate. ATP + GTP <=> AMP + Guanosine 3'-diphosphate 5'-triphosphate (R00429, EC 2.7.6.5). Catalysed by GTP diphosphokinase / guanosine-3',5'-bis(diphosphate) 3'-diphosphatase: A9R16_014495.
  Guanosine 3'-diphosphate 5'-triphosphate <=> Guanosine 3',5'-bis(diphosphate). Guanosine 3'-diphosphate 5'-triphosphate + H2O <=> Guanosine 3',5'-bis(diphosphate) + Orthophosphate (R03409, EC 3.6.1.11, 3.6.1.40). Catalysed by exopolyphosphatase / guanosine-5'-triphosphate,3'-diphosphate pyrophosphatase: A9R16_006145.
  Guanosine 3',5'-bis(diphosphate) <=> GDP. Guanosine 3',5'-bis(diphosphate) + H2O <=> GDP + Diphosphate (R00336, EC 3.1.7.2). Catalysed by GTP diphosphokinase / guanosine-3',5'-bis(diphosphate) 3'-diphosphatase: A9R16_014495.
  GTP => dGTP. GTP + Formate <=> dGTP + CO2 + H2O (R11633, EC 1.1.98.6). Catalysed by ribonucleoside-triphosphate reductase (formate): A9R16_001105.
  IDP <=> ITP. ATP + IDP <=> ADP + ITP (R00722, EC 2.7.4.6). Catalysed by nucleoside-diphosphate kinase: ndk.
  ITP => IMP. ITP + H2O <=> IMP + Diphosphate (R00720, EC 3.6.1.66). Catalysed by XTP/dITP diphosphohydrolase: rdgB.
  alpha-D-Ribose 1-phosphate <=> D-Ribose 5-phosphate (R01057, EC 5.4.2.2). Catalysed by phosphomannomutase / phosphoglucomutase: A9R16_012460.
  XTP => Xanthosine 5'-phosphate. XTP + H2O <=> Xanthosine 5'-phosphate + Diphosphate (R02720, EC 3.6.1.66). Catalysed by XTP/dITP diphosphohydrolase: rdgB.
  dIDP <=> dITP. ATP + dIDP <=> ADP + dITP (R03530, EC 2.7.4.6). Catalysed by nucleoside-diphosphate kinase: ndk.
  dITP => 2'-Deoxyinosine 5'-phosphate. dITP + H2O <=> 2'-Deoxyinosine 5'-phosphate + Diphosphate (R03531, EC 3.6.1.66). Catalysed by XTP/dITP diphosphohydrolase: rdgB.
  2',3'-Cyclic AMP => 3'-AMP. 2',3'-Cyclic AMP + H2O <=> 3'-AMP (R03537, EC 3.1.4.16). Catalysed by 2',3'-cyclic-nucleotide 2'-phosphodiesterase: A9R16_001445.
  3'-AMP => Adenosine. 3'-AMP + H2O <=> Adenosine + Orthophosphate (R01562, EC 3.1.3.6). Catalysed by 5'/3'-nucleotidase: surE.
  2',3'-Cyclic GMP => Guanosine 3'-phosphate. 2',3'-Cyclic GMP + H2O <=> Guanosine 3'-phosphate (R05135, EC 3.1.4.16). Catalysed by 2',3'-cyclic-nucleotide 2'-phosphodiesterase: A9R16_001445.
  Guanosine 3'-phosphate => Guanosine. Guanosine 3'-phosphate + H2O <=> Guanosine + Orthophosphate (R02148, EC 3.1.3.6). Catalysed by 5'/3'-nucleotidase: surE.
  Sulfate => Adenylyl sulfate. ATP + Sulfate <=> Diphosphate + Adenylyl sulfate (R00529, EC 2.7.7.4). Catalysed by sulfate adenylyltransferase subunit 1: A9R16_014075; sulfate adenylyltransferase subunit 2: cysD (A9R16_014080); sulfate adenylyltransferase: sat (A9R16_013555).
  Adenylyl sulfate => 3'-Phosphoadenylyl sulfate. ATP + Adenylyl sulfate <=> ADP + 3'-Phosphoadenylyl sulfate (R00509, EC 2.7.1.25). Catalysed by adenylylsulfate kinase: cysC (A9R16_009960).

Compounds on the reference map, across all species:
ATP; ADP; CO2; Ammonia; AMP; GDP; Glycine; DNA; GTP; RNA; Glyoxylate; 3'-Phosphoadenylyl sulfate; Adenosine 3',5'-bisphosphate; Sulfate; L-Glutamine; ITP; Urea; IDP; D-Ribose 5-phosphate; 5-Phospho-alpha-D-ribose 1-diphosphate; IMP; dATP; GMP; Adenine; Carbamoyl phosphate; dADP; Oxalate; Adenosine; Adenylyl sulfate; Guanine; Hypoxanthine; dGTP; HCO3-; Inosine; ADP-ribose; Deoxyguanosine; dAMP; dGDP; dGMP; Urate; Xanthine; Guanosine; Allantoate; Deoxyadenosine; 3',5'-Cyclic AMP; (S)-Ureidoglycolate; alpha-D-Ribose 1-phosphate; Xanthosine 5'-phosphate; XTP; Oxalureate; 3',5'-Cyclic GMP; Guanosine 3',5'-bis(diphosphate); P1,P4-Bis(5'-adenosyl)tetraphosphate; P1,P4-Bis(5'-guanosyl) tetraphosphate; dIDP; dITP; 3'-AMP; Oxamate; Xanthosine; (S)-Ureidoglycine; (R)(-)-Allantoin; (S)-Allantoin; 2',3'-Cyclic AMP; N-Formiminoglycine; 5-Phosphoribosylamine; Aminoimidazole ribotide; Adenosine tetraphosphate; Inosine 5'-tetraphosphate; N6-(1,2-Dicarboxyethyl)-AMP; 5'-Phosphoribosylglycinamide; 5-Amino-4-imidazolecarboxyamide; 5'-Phosphoribosyl-N-formylglycinamide; P1,P4-Bis(5'-xanthosyl) tetraphosphate; Guanosine 3'-diphosphate 5'-triphosphate; 2-(Formamido)-N1-(5'-phosphoribosyl)acetamidine; 1-(5'-Phosphoribosyl)-5-amino-4-imidazolecarboxamide; 1-(5'-Phosphoribosyl)-5-formamido-4-imidazolecarboxamide; 1-(5-Phospho-D-ribosyl)-5-amino-4-imidazolecarboxylate; 1-(5'-Phosphoribosyl)-5-amino-4-(N-succinocarboxamide)-imidazole; 5-Aminoimidazole; Deoxyinosine; Urate-3-ribonucleoside; 5-Ureido-4-imidazole carboxylate; 5-Amino-4-imidazole carboxylate; Acetyl adenylate; Guanosine 3'-phosphate; 2',3'-Cyclic GMP; Imidazolone; 2'-Deoxyinosine 5'-phosphate; P1,P3-Bis(5'-adenosyl) triphosphate; 5'-Benzoylphosphoadenosine; 5'-Butyrylphosphoinosine; 5-Hydroxyisourate; 5-Hydroxy-2-oxo-4-ureido-2,5-dihydro-1H-imidazole-5-carboxylate; 5-Carboxyamino-1-(5-phospho-D-ribosyl)imidazole; N6-Succino-2-amino-2'-deoxyadenylate; dZMP; dZDP; dZTP; 8-Hydroxyadenine; 2,8-Dihydroxyadenine

Modules complete in this genome:
  De novo purine biosynthesis, PRPP + glutamine => IMP (M00048)
  Adenine ribonucleotide biosynthesis, IMP => ADP,ATP (M00049)
  Guanine ribonucleotide biosynthesis, IMP => GDP,GTP (M00050)
  Deoxyribonucleotide biosynthesis, ADP/GDP/CDP/UDP => dATP/dGTP/dCTP/dUTP (M00053)
  PRPP biosynthesis, ribose-5P => PRPP (M00005)

Related pathways:
  Pentose phosphate pathway; Arginine biosynthesis; Alanine, aspartate and glutamate metabolism; Glycine, serine and threonine metabolism; Histidine metabolism; Glyoxylate and dicarboxylate metabolism; Thiamine metabolism; Riboflavin metabolism; Folate biosynthesis
